Beta-alanine metabolism in Intestinibacter bartlettii ERR1022395
Subsystem of AGORA2 Intestinibacter bartlettii ERR1022395, a genome-scale metabolic model of Intestinibacter bartlettii ERR1022395, version 2.01. It holds 3 reactions and 1 gene.
Reactions are grouped by the subsystem they have in other AGORA2 strains.

- 4-Aminobutanal + H2O + NAD+ → 4-Aminobutanoate + 2 H+ + NADH in the cytoplasm. Aminobutyraldehyde Dehydrogenase (EC 1.2.1.-, 1.2.1.19, 1.2.1.3), encoded by ERR1022395.contigs.RAST.CDS.2381.
- 4-Aminobutanal + H2O + NADP+ ⇌ 4-Aminobutanoate + 2 H+ + NADPH in the cytoplasm. 4-Aminobutyraldehyde:nad[c]+ oxidoreductase (EC 1.2.1.3), encoded by ERR1022395.contigs.RAST.CDS.2381.
- beta-Aminopropion aldehyde + H2O + NAD+ → beta-alanine + 2 H+ + NADH in the cytoplasm. Beta-Aminopropion Aldehyde:NAD+ Oxidoreductase, encoded by ERR1022395.contigs.RAST.CDS.2381.